Glutathione biosynthesis in Alkalimonas amylolytica

Class: Sulfur metabolism. Proteins placed by automatic annotation (unreviewed entries).

Sub-pathway: glutathione from L-cysteine and L-glutamate
Step 1 of 2: glutamate--cysteine ligase (EC 6.3.2.2). Genes: gshA (SAMN04488051_10178, A0A1H3X306)
  L-cysteine + L-glutamate + ATP = gamma-L-glutamyl-L-cysteine + ADP + phosphate + H(+) [RHEA:13285]
Step 2 of 2: glutathione synthase (EC 6.3.2.3). Genes: gshB (SAMN04488051_104139, A0A1H4CFG9)
  gamma-L-glutamyl-L-cysteine + glycine + ATP = glutathione + ADP + phosphate + H(+) [RHEA:13557]

Not placed at a step:
Other members. Genes: SAMN04488051_103375 (A0A1H4BJ74)
